Pathway: Tyrosine metabolism - Drosophila melanogaster (fruit fly)
KEGG pathway dme00350
Organism: Drosophila melanogaster (fruit fly) (Eukaryotes > Animals > Insects > Diptera)
The steps and any description are KEGG's general ones. This genome's genes are matched to them by orthology.
Class: Metabolism > Amino acid metabolism

## Tyrosine degradation, tyrosine => homogentisate (module M00044, complete in this genome)
(1) L-Tyrosine <=> 3-(4-Hydroxyphenyl)pyruvate. L-Tyrosine + 2-Oxoglutarate <=> 3-(4-Hydroxyphenyl)pyruvate + L-Glutamate (R00734, EC 2.6.1.1, 2.6.1.5). Catalysed by tyrosine aminotransferase: Tat (Dmel_CG1461); aspartate aminotransferase, cytoplasmic: Got1 (Dmel_CG8430); aspartate aminotransferase, mitochondrial: Got2 (Dmel_CG4233).
(2) 3-(4-Hydroxyphenyl)pyruvate => Homogentisate. 3-(4-Hydroxyphenyl)pyruvate + Oxygen <=> Homogentisate + CO2 (R02521, EC 1.13.11.27). Catalysed by 4-hydroxyphenylpyruvate dioxygenase: Hpd (Dmel_CG11796).
(3) Homogentisate => 4-Maleylacetoacetate. Homogentisate + Oxygen <=> 4-Maleylacetoacetate (R02519, EC 1.13.11.5). Catalysed by homogentisate 1,2-dioxygenase: hgo (Dmel_CG4779).
(4) 4-Maleylacetoacetate <=> 4-Fumarylacetoacetate (R03181, EC 5.2.1.2). Catalysed by maleylacetoacetate isomerase: GstZ1 (Dmel_CG9362), GstZ2 (Dmel_CG9363).
(5) 4-Fumarylacetoacetate => Acetoacetate + Fumarate. Acetoacetate + Fumarate <=> 4-Fumarylacetoacetate + H2O (R01364, EC 3.7.1.2). Catalysed by fumarylacetoacetase: Faa (Dmel_CG14993).

## Catecholamine biosynthesis, tyrosine => dopamine => noradrenaline => adrenaline (module M00042, partly present)
(1) L-Tyrosine => 3,4-Dihydroxy-L-phenylalanine. L-Tyrosine + Oxygen <=> 3,4-Dihydroxy-L-phenylalanine + H2O (R00731, EC 1.14.18.1). Catalysed by tyrosinase: PPO1 (Dmel_CG42639), PPO3 (Dmel_CG42640), PPO2 (Dmel_CG8193). Alternatively: Tetrahydrobiopterin + L-Tyrosine + Oxygen <=> 3,4-Dihydroxy-L-phenylalanine + Dihydrobiopterin + H2O (R01815, EC 1.14.16.2). Catalysed by tyrosine 3-monooxygenase: ple (Dmel_CG10118).
(2) 3,4-Dihydroxy-L-phenylalanine => Dopamine. 3,4-Dihydroxy-L-phenylalanine <=> Dopamine + CO2 (R02080, EC 4.1.1.28). Catalysed by aromatic-L-amino-acid/L-tryptophan decarboxylase: Ddc (Dmel_CG10697).
(3) Dopamine => L-Noradrenaline. Dopamine + 2 Ascorbate + Oxygen <=> L-Noradrenaline + 2 Monodehydroascorbate + H2O (R02535, EC 1.14.17.1). Catalysed by dopamine beta-monooxygenase: Tbh (Dmel_CG1543).
(4) L-Noradrenaline => L-Adrenaline. Reaction R02533. No gene is listed for this step.

## Further reactions
  3,4-Dihydroxy-L-phenylalanine => 3,4-Dihydroxyphenylacetaldehyde. 3,4-Dihydroxy-L-phenylalanine + Oxygen + H2O <=> 3,4-Dihydroxyphenylacetaldehyde + CO2 + Ammonia + Hydrogen peroxide (R11916, EC 4.1.1.107). Catalysed by 3,4-dihydroxyphenylacetaldehyde synthase: amd (Dmel_CG10501).
  3,4-Dihydroxyphenylacetaldehyde => 3,4-Dihydroxyphenylacetate. 3,4-Dihydroxyphenylacetaldehyde + NAD+ + H2O <=> 3,4-Dihydroxyphenylacetate + NADH + H+ (R03300, EC 1.2.1.5). Catalysed by aldehyde dehydrogenase (NAD(P)+): Aldh-III (Dmel_CG11140).
  3,4-Dihydroxyphenylacetaldehyde => 3,4-Dihydroxyphenylacetate. 3,4-Dihydroxyphenylacetaldehyde + NADP+ + H2O <=> 3,4-Dihydroxyphenylacetate + NADPH + H+ (R03302, EC 1.2.1.5). Catalysed by aldehyde dehydrogenase (NAD(P)+): Aldh-III.
  L-Dopachrome <=> 5,6-Dihydroxyindole-2-carboxylate (R03673, EC 5.3.3.12). Catalysed by dopachrome tautomerase: yellow-f (Dmel_CG18550), Dmel_CG8063.
  5,6-Dihydroxyindole => Indole-5,6-quinone. 2 5,6-Dihydroxyindole + Oxygen <=> 2 Indole-5,6-quinone + 2 H2O (R04884, EC 1.14.18.1). Catalysed by tyrosinase: PPO1, PPO3, PPO2.
  L-Tyrosine => Tyramine. L-Tyrosine <=> Tyramine + CO2 (R00736, EC 4.1.1.28). Catalysed by aromatic-L-amino-acid/L-tryptophan decarboxylase: Ddc.
  Tyramine => 4-Hydroxyphenylacetaldehyde. Tyramine + H2O + Oxygen <=> 4-Hydroxyphenylacetaldehyde + Ammonia + Hydrogen peroxide (R02382, EC 1.4.3.4). Catalysed by monoamine oxidase: shps (Dmel_CG13611).
  4-Hydroxyphenylacetaldehyde <=> 4-Hydroxyphenylacetate. 4-Hydroxyphenylacetaldehyde + NAD+ + H2O <=> 4-Hydroxyphenylacetate + NADH + H+ (R02695, EC 1.2.1.5). Catalysed by aldehyde dehydrogenase (NAD(P)+): Aldh-III.
  3-Fumarylpyruvate => Pyruvate + Fumarate. 3-Fumarylpyruvate + H2O <=> Fumarate + Pyruvate (R01085, EC 3.7.1.5). Catalysed by acylpyruvate hydrolase: CG5793 (Dmel_CG5793).
  4-Hydroxyphenylacetaldehyde <=> 4-Hydroxyphenylacetate. 4-Hydroxyphenylacetaldehyde + NADP+ + H2O <=> 4-Hydroxyphenylacetate + NADPH + H+ (R02697, EC 1.2.1.5). Catalysed by aldehyde dehydrogenase (NAD(P)+): Aldh-III.
  L-Tyrosine => Dopaquinone. 3,4-Dihydroxy-L-phenylalanine + L-Tyrosine + Oxygen <=> Dopaquinone + 3,4-Dihydroxy-L-phenylalanine + H2O (R02078, EC 1.14.18.1). Catalysed by tyrosinase: PPO1, PPO3, PPO2.
  Dopamine => 3,4-Dihydroxyphenylacetaldehyde. Dopamine + H2O + Oxygen <=> 3,4-Dihydroxyphenylacetaldehyde + Ammonia + Hydrogen peroxide (R04300, EC 1.4.3.4). Catalysed by monoamine oxidase: shps.
  3-Methoxytyramine => 3-Methoxy-4-hydroxyphenylacetaldehyde. 3-Methoxytyramine + H2O + Oxygen <=> 3-Methoxy-4-hydroxyphenylacetaldehyde + Hydrogen peroxide + Ammonia (R04890, EC 1.4.3.4). Catalysed by monoamine oxidase: shps.
  3-Methoxy-4-hydroxyphenylacetaldehyde => Homovanillate. 3-Methoxy-4-hydroxyphenylacetaldehyde + NAD+ + H2O <=> Homovanillate + NADH + H+ (R04888, EC 1.2.1.5). Catalysed by aldehyde dehydrogenase (NAD(P)+): Aldh-III.
  3-Methoxy-4-hydroxyphenylacetaldehyde => Homovanillate. 3-Methoxy-4-hydroxyphenylacetaldehyde + NADP+ + H2O <=> Homovanillate + NADPH + H+ (R04889, EC 1.2.1.5). Catalysed by aldehyde dehydrogenase (NAD(P)+): Aldh-III.
  L-Noradrenaline => 3,4-Dihydroxymandelaldehyde. L-Noradrenaline + H2O + Oxygen <=> 3,4-Dihydroxymandelaldehyde + Ammonia + Hydrogen peroxide (R02532, EC 1.4.3.4). Catalysed by monoamine oxidase: shps.
  3,4-Dihydroxymandelaldehyde <=> 3,4-Dihydroxymandelate. 3,4-Dihydroxymandelaldehyde + NAD+ + H2O <=> 3,4-Dihydroxymandelate + NADH + H+ (R04882, EC 1.2.1.5). Catalysed by aldehyde dehydrogenase (NAD(P)+): Aldh-III.
  3,4-Dihydroxymandelaldehyde <=> 3,4-Dihydroxymandelate. 3,4-Dihydroxymandelaldehyde + NADP+ + H2O <=> 3,4-Dihydroxymandelate + NADPH + H+ (R04883, EC 1.2.1.5). Catalysed by aldehyde dehydrogenase (NAD(P)+): Aldh-III.
  L-Normetanephrine => 3-Methoxy-4-hydroxyphenylglycolaldehyde. L-Normetanephrine + H2O + Oxygen <=> 3-Methoxy-4-hydroxyphenylglycolaldehyde + Ammonia + Hydrogen peroxide (R04893, EC 1.4.3.4). Catalysed by monoamine oxidase: shps.
  3-Methoxy-4-hydroxyphenylglycolaldehyde => 3-Methoxy-4-hydroxymandelate. 3-Methoxy-4-hydroxyphenylglycolaldehyde + NAD+ + H2O <=> 3-Methoxy-4-hydroxymandelate + NADH + H+ (R04891, EC 1.2.1.5). Catalysed by aldehyde dehydrogenase (NAD(P)+): Aldh-III.
  3-Methoxy-4-hydroxyphenylglycolaldehyde => 3-Methoxy-4-hydroxymandelate. 3-Methoxy-4-hydroxyphenylglycolaldehyde + NADP+ + H2O <=> 3-Methoxy-4-hydroxymandelate + NADPH + H+ (R04892, EC 1.2.1.5). Catalysed by aldehyde dehydrogenase (NAD(P)+): Aldh-III.
  L-Adrenaline => 3,4-Dihydroxymandelaldehyde. L-Adrenaline + H2O + Oxygen <=> 3,4-Dihydroxymandelaldehyde + Methylamine + Hydrogen peroxide (R02919, EC 1.4.3.4). Catalysed by monoamine oxidase: shps.
  L-Metanephrine => 3-Methoxy-4-hydroxyphenylglycolaldehyde. L-Metanephrine + H2O + Oxygen <=> 3-Methoxy-4-hydroxyphenylglycolaldehyde + Hydrogen peroxide + Methylamine (R04894, EC 1.4.3.4). Catalysed by monoamine oxidase: shps.
  3,4-Dihydroxyphenylethyleneglycol <=> 3,4-Dihydroxymandelaldehyde. 3,4-Dihydroxyphenylethyleneglycol + NAD+ <=> 3,4-Dihydroxymandelaldehyde + NADH + H+ (R04880, EC 1.1.1.1). Catalysed by alcohol dehydrogenase: CG18814 (Dmel_CG18814), Adh (Dmel_CG3481), CG4842 (Dmel_CG4842); S-(hydroxymethyl)glutathione dehydrogenase / alcohol dehydrogenase: Fdh (Dmel_CG6598).

## Other genes on the map
  Tdc2 (Dmel_CG30446): tyrosine decarboxylase 2 [K22329; EC 4.1.1.25]

## Compounds on the reference map, across all species
Pyruvate; Succinate; L-Tyrosine; Fumarate; Phenol; Acetoacetate; Succinate semialdehyde; 3,4-Dihydroxy-L-phenylalanine; Tyramine; Hydroquinone; Homogentisate; L-Noradrenaline; 2,5-Dihydroxybenzoate; 4-Hydroxyphenylacetate; L-Adrenaline; 4-Coumarate; Dopaquinone; 4-Maleylacetoacetate; 3,5-Diiodo-L-tyrosine; 4-Fumarylacetoacetate; 3,4-Dihydroxyphenylacetate; 3-(4-Hydroxyphenyl)pyruvate; Maleic acid; L-Dopachrome; Thyroxine; Rosmarinate; Maleylpyruvate; N-Methyltyramine; Triiodothyronine; 3-Fumarylpyruvate; 3-Iodo-L-tyrosine; 2-Oxohept-3-enedioate; 4-Chlorophenylacetate; Dopamine; 4-Hydroxyphenylacetaldehyde; (R)-3-(4-Hydroxyphenyl)lactate; 3,4-Dihydroxyphenylacetaldehyde; 3-(3,4-Dihydroxyphenyl)pyruvate; 5-Carboxy-2-oxohept-3-enedioate; 5,6-Dihydroxyindole-2-carboxylate; 5-Carboxymethyl-2-hydroxymuconate; 3-Amino-3-(4-hydroxyphenyl)propanoate; 2-Hydroxy-5-carboxymethylmuconate semialdehyde; 4-(L-Alanin-3-yl)-2-hydroxy-cis,cis-muconate 6-semialdehyde; 5-(L-Alanin-3-yl)-2-hydroxy-cis,cis-muconate 6-semialdehyde; 4-Hydroxyphenylacetyl-CoA; 2-Hydroxy-3-(4-hydroxyphenyl)propenoate; 3,4-Dihydroxyphenylethyleneglycol; 3,4-Dihydroxymandelaldehyde; 5,6-Dihydroxyindole; Indole-5,6-quinone; 3,4-Dihydroxymandelate; 3-Methoxy-4-hydroxyphenylacetaldehyde; Homovanillate; 3-Methoxy-4-hydroxyphenylglycolaldehyde; 3-Methoxy-4-hydroxymandelate; Gentisate aldehyde; 3-Methoxytyramine; L-Metanephrine; L-Normetanephrine; 3-Hydroxyphenylacetate; 3-Methoxy-4-hydroxyphenylethyleneglycol; 4-Hydroxyphenylacetylglutamic acid; p-Hydroxyphenylacetylglycine; 2-Hydroxyhepta-2,4-dienedioate; 2-Carboxy-2,3-dihydro-5,6-dihydroxyindole; 4-Hydroxyphenylethanol; Salidroside; Stizolobate; Stizolobinate; Hordenine; 2,4-Dihydroxyhept-2-enedioate; 3,4-Dihydroxyphenylpropanoate; Cysteinyldopa; Phaeomelanin; Eumelanin; 5,6-Indolequinone-2-carboxylic acid; (R)-3-(3,4-Dihydroxyphenyl)lactate

## Modules complete in this genome
  Tyrosine degradation, tyrosine => homogentisate (M00044)

## Related pathways
  Citrate cycle (TCA cycle); Phenylalanine metabolism; Phenylalanine, tyrosine and tryptophan biosynthesis; Pyruvate metabolism; Butanoate metabolism

## References
  Prieto MA et al. Molecular characterization of the 4-hydroxyphenylacetate catabolic pathway of Escherichia coli W: engineering a mobile aromatic degradative cluster. J Bacteriol 178:111-20 (1996) PMID:8550403
  Sparnins VL and Dagley S. Alternative routes of aromatic catabolism in Pseudomonas acidovorans and Pseudomonas putida: gallic acid as a substrate and inhibitor of dioxygenases. J Bacteriol 124:1374-81 (1975) PMID:1194238
  Ito S and Wakamatsu K. Chemistry of mixed melanogenesis--pivotal roles of dopaquinone. Photochem Photobiol 84:582-92 (2008) doi:10.1111/j.1751-1097.2007.00238.x
  Olivares C et al. The 5,6-dihydroxyindole-2-carboxylic acid (DHICA) oxidase activity of human tyrosinase. Biochem J 354:131-9 (2001) doi:10.1042/bj3540131
